Pathway: Phenylalanine, tyrosine and tryptophan biosynthesis - Alnus glutinosa (common alder)
KEGG pathway aglu00400
Organism: Alnus glutinosa (common alder) (Eukaryotes > Plants > Eudicots > Birch family)
Projected from a reference pathway through KEGG orthologs, so not all of it need apply to this organism.
Class: Metabolism > Amino acid metabolism

Shikimate pathway, phosphoenolpyruvate + erythrose-4P => chorismate (module M00022, complete in this genome)
Step 1: Phosphoenolpyruvate + D-Erythrose 4-phosphate => 2-Dehydro-3-deoxy-D-arabino-heptonate 7-phosphate. Phosphoenolpyruvate + D-Erythrose 4-phosphate + H2O <=> 2-Dehydro-3-deoxy-D-arabino-heptonate 7-phosphate + Orthophosphate (R01826, EC 2.5.1.54). Catalysed by 3-deoxy-7-phosphoheptulonate synthase: 133854772, 133856902, 133870386, 133881586.
Step 2: 2-Dehydro-3-deoxy-D-arabino-heptonate 7-phosphate => 3-Dehydroquinate. 2-Dehydro-3-deoxy-D-arabino-heptonate 7-phosphate <=> 3-Dehydroquinate + Orthophosphate (R03083, EC 4.2.3.4). Catalysed by 3-dehydroquinate synthase: 133851229.
Step 3: 3-Dehydroquinate <=> 3-Dehydroshikimate. 3-Dehydroquinate <=> 3-Dehydroshikimate + H2O (R03084, EC 4.2.1.10). Catalysed by 3-dehydroquinate dehydratase / shikimate dehydrogenase: 133851023, 133852100, 133852474, 133881402, 133883140.
Step 4: 3-Dehydroshikimate <=> Shikimate. Shikimate + NADP+ <=> 3-Dehydroshikimate + NADPH + H+ (R02413, EC 1.1.1.25). Catalysed by 3-dehydroquinate dehydratase / shikimate dehydrogenase: 133851023, 133852100, 133852474, 133881402, 133883140.
Step 5: Shikimate => Shikimate 3-phosphate. ATP + Shikimate <=> ADP + Shikimate 3-phosphate (R02412, EC 2.7.1.71). Catalysed by shikimate kinase: 133856968, 133865246.
Step 6: Shikimate 3-phosphate <=> 5-O-(1-Carboxyvinyl)-3-phosphoshikimate. Phosphoenolpyruvate + Shikimate 3-phosphate <=> Orthophosphate + 5-O-(1-Carboxyvinyl)-3-phosphoshikimate (R03460, EC 2.5.1.19). Catalysed by 3-phosphoshikimate 1-carboxyvinyltransferase: 133863459.
Step 7: 5-O-(1-Carboxyvinyl)-3-phosphoshikimate => Chorismate. 5-O-(1-Carboxyvinyl)-3-phosphoshikimate <=> Chorismate + Orthophosphate (R01714, EC 4.2.3.5). Catalysed by chorismate synthase: 133864037.

Tryptophan biosynthesis, chorismate => tryptophan (module M00023, complete in this genome)
Step 1: Chorismate => Anthranilate. Chorismate + Ammonia <=> Anthranilate + Pyruvate + H2O (R00985, EC 4.1.3.27). Catalysed by anthranilate synthase component I: 133863895, 133878258; anthranilate synthase component II: 133877768. Alternatively: Chorismate + L-Glutamine <=> Anthranilate + Pyruvate + L-Glutamate (R00986, EC 4.1.3.27). Catalysed by anthranilate synthase component I: 133863895, 133878258; anthranilate synthase component II: 133877768.
Step 2: Anthranilate <=> N-(5-Phospho-D-ribosyl)anthranilate. N-(5-Phospho-D-ribosyl)anthranilate + Diphosphate <=> Anthranilate + 5-Phospho-alpha-D-ribose 1-diphosphate (R01073, EC 2.4.2.18). Catalysed by anthranilate phosphoribosyltransferase: 133865303, 133875343.
Step 3: N-(5-Phospho-D-ribosyl)anthranilate <=> 1-(2-Carboxyphenylamino)-1-deoxy-D-ribulose 5-phosphate (R03509, EC 5.3.1.24). Catalysed by phosphoribosylanthranilate isomerase: 133864546.
Step 4: 1-(2-Carboxyphenylamino)-1-deoxy-D-ribulose 5-phosphate <=> Indoleglycerol phosphate. 1-(2-Carboxyphenylamino)-1-deoxy-D-ribulose 5-phosphate <=> Indoleglycerol phosphate + CO2 + H2O (R03508, EC 4.1.1.48). Catalysed by indole-3-glycerol phosphate synthase: 133861254.
Step 5: Indoleglycerol phosphate <=> L-Tryptophan. L-Serine + Indoleglycerol phosphate <=> L-Tryptophan + D-Glyceraldehyde 3-phosphate + H2O (R02722, EC 4.2.1.20). Catalysed by tryptophan synthase alpha chain: 133856479; tryptophan synthase beta chain: 133861607, 133867873, 133875059; tryptophan synthase beta chain: 133859165.

Phenylalanine biosynthesis, chorismate => arogenate => phenylalanine (module M00910, complete in this genome)
Step 1: Chorismate <=> Prephenate (R01715, EC 5.4.99.5). Catalysed by chorismate mutase: 133858493, 133859656, 133870115.
Step 2: Prephenate => L-Arogenate. Oxaloacetate + L-Arogenate <=> L-Aspartate + Prephenate (R01731, EC 2.6.1.78). Catalysed by bifunctional aspartate aminotransferase and glutamate/aspartate-prephenate aminotransferase: 133857426, 133873233. Alternatively: L-Arogenate + 2-Oxoglutarate <=> Prephenate + L-Glutamate (R07276, EC 2.6.1.79). Catalysed by bifunctional aspartate aminotransferase and glutamate/aspartate-prephenate aminotransferase: 133857426, 133873233.
Step 3: L-Arogenate => L-Phenylalanine. L-Arogenate <=> L-Phenylalanine + H2O + CO2 (R00691, EC 4.2.1.51, 4.2.1.91). Catalysed by arogenate/prephenate dehydratase: 133861609, 133869538, 133877352, 133878196.

Phenylalanine biosynthesis, chorismate => phenylpyruvate => phenylalanine (module M00024, partly present)
Step 1: Chorismate <=> Prephenate. Reaction R01715 (133858493, 133859656, 133870115), as in step 1 of module M00910.
Step 2: Prephenate => Phenylpyruvate. Prephenate <=> Phenylpyruvate + H2O + CO2 (R01373, EC 4.2.1.51, 4.2.1.91). Catalysed by arogenate/prephenate dehydratase: 133861609, 133869538, 133877352, 133878196.
Step 3: Phenylpyruvate <=> L-Phenylalanine. L-Phenylalanine + 2-Oxoglutarate <=> Phenylpyruvate + L-Glutamate (R00694, EC 2.6.1.1, 2.6.1.5, 2.6.1.9). Catalysed by aspartate aminotransferase, chloroplastic: 133871162; tyrosine aminotransferase: 133860762, 133860928, 133860942, 133861032, 133861823, 133875561; histidinol-phosphate aminotransferase: 133865692; aspartate aminotransferase, cytoplasmic: 133870818; aspartate aminotransferase, mitochondrial: 133861295, 133874113, 133874307; bifunctional aspartate aminotransferase and glutamate/aspartate-prephenate aminotransferase: 133857426, 133873233.

Further reactions
  3-(4-Hydroxyphenyl)pyruvate <=> L-Tyrosine. L-Tyrosine + 2-Oxoglutarate <=> 3-(4-Hydroxyphenyl)pyruvate + L-Glutamate (R00734, EC 2.6.1.1, 2.6.1.5, 2.6.1.9). Catalysed by aspartate aminotransferase, chloroplastic: 133871162; tyrosine aminotransferase: 133860762, 133860928, 133860942, 133861032, 133861823, 133875561; histidinol-phosphate aminotransferase: 133865692; aspartate aminotransferase, cytoplasmic: 133870818; aspartate aminotransferase, mitochondrial: 133861295, 133874113, 133874307; bifunctional aspartate aminotransferase and glutamate/aspartate-prephenate aminotransferase: 133857426, 133873233.
  L-Arogenate => L-Tyrosine. L-Arogenate + NADP+ <=> L-Tyrosine + CO2 + NADPH + H+ (R00733, EC 1.3.1.78). Catalysed by arogenate dehydrogenase (NADP+), plant: 133863074.
  Indoleglycerol phosphate <=> Indole. Indoleglycerol phosphate <=> Indole + D-Glyceraldehyde 3-phosphate (R02340, EC 4.2.1.20). Catalysed by tryptophan synthase alpha chain: 133856479; tryptophan synthase beta chain: 133861607, 133867873, 133875059; tryptophan synthase beta chain: 133859165.
  Indole => L-Tryptophan. L-Serine + Indole <=> L-Tryptophan + H2O (R00674, EC 4.2.1.20). Catalysed by tryptophan synthase alpha chain: 133856479; tryptophan synthase beta chain: 133861607, 133867873, 133875059; tryptophan synthase beta chain: 133859165.

Modules complete in this genome
  Shikimate pathway, phosphoenolpyruvate + erythrose-4P => chorismate (M00022)
  Tryptophan biosynthesis, chorismate => tryptophan (M00023)
  Tyrosine biosynthesis, chorismate => arogenate => tyrosine (M00040)
  Phenylalanine biosynthesis, chorismate => arogenate => phenylalanine (M00910)
